One subsystem of ecModel (Yeast-Species-GEMs, ec_Saccharomyces_cerevisiae_GEM), a genome-scale metabolic model of Saccharomyces cerevisiae S288C: 58 reactions and 86 genes.

- ADP [mitochondrion] + 3 H+ [cytoplasm] + phosphate [mitochondrion] -> pmet_r_0226 [mitochondrion]. ATP synthase (arm), encoded by (ATP8 and ATP6 and OLI1 and ATP1 and ATP3 and ATP16 and ATP5 and TIM11 and ATP17 and ATP2 and ATP7 and ATP14 and ATP18 and ATP4 and ATP15) or (ATP8 and ATP6 and OLI1 and ATP1 and ATP3 and ATP16 and ATP5 and ATP17 and ATP2 and ATP7 and ATP14 and ATP18 and ATP4 and ATP15 and ATP20) or (ATP8 and ATP6 and OLI1 and ATP1 and ATP3 and ATP16 and ATP5 and TIM11 and ATP17 and ATP2 and ATP7 and ATP14 and ATP18 and ATP4 and ATP15 and ATP12 and ATP10 and ATP11 and ATP19 and VMA9).
- pmet_r_0226 [mitochondrion] + 1.634e-05 prot_P00830 [cytoplasm] + 1.634e-05 prot_P00854 [cytoplasm] + 1.634e-05 prot_P00856 [cytoplasm] + 1.634e-05 prot_P05626 [cytoplasm] + 1.634e-05 prot_P07251 [cytoplasm] + 1.634e-05 prot_P09457 [cytoplasm] + 1.634e-05 prot_P21306 [cytoplasm] + 1.634e-05 prot_P30902 [cytoplasm] + 1.634e-05 prot_P38077 [cytoplasm] + 1.634e-05 prot_P61829 [cytoplasm] + 1.634e-05 prot_P81449 [cytoplasm] + 1.634e-05 prot_P81450 [cytoplasm] + 1.634e-05 prot_Q06405 [cytoplasm] + 1.634e-05 prot_Q12165 [cytoplasm] + 1.634e-05 prot_Q12349 [cytoplasm] -> ATP [mitochondrion] + 2 H+ [mitochondrion] + H2O [mitochondrion]. ATP synthase (No1), encoded by ATP8 and ATP6 and OLI1 and ATP1 and ATP3 and ATP16 and ATP5 and TIM11 and ATP17 and ATP2 and ATP7 and ATP14 and ATP18 and ATP4 and ATP15.
- pmet_r_0226 [mitochondrion] + 1.634e-05 prot_P00830 [cytoplasm] + 1.634e-05 prot_P00854 [cytoplasm] + 1.634e-05 prot_P00856 [cytoplasm] + 1.634e-05 prot_P05626 [cytoplasm] + 1.634e-05 prot_P07251 [cytoplasm] + 1.634e-05 prot_P09457 [cytoplasm] + 1.634e-05 prot_P21306 [cytoplasm] + 1.634e-05 prot_P30902 [cytoplasm] + 1.634e-05 prot_P38077 [cytoplasm] + 1.634e-05 prot_P61829 [cytoplasm] + 1.634e-05 prot_P81450 [cytoplasm] + 1.634e-05 prot_Q06405 [cytoplasm] + 1.634e-05 prot_Q12165 [cytoplasm] + 1.634e-05 prot_Q12349 [cytoplasm] + 1.634e-05 prot_Q12233 [cytoplasm] -> ATP [mitochondrion] + 2 H+ [mitochondrion] + H2O [mitochondrion]. ATP synthase (No2), encoded by ATP8 and ATP6 and OLI1 and ATP1 and ATP3 and ATP16 and ATP5 and ATP17 and ATP2 and ATP7 and ATP14 and ATP18 and ATP4 and ATP15 and ATP20.
- pmet_r_0226 [mitochondrion] + 1.634e-05 prot_P00830 [cytoplasm] + 1.634e-05 prot_P00854 [cytoplasm] + 1.634e-05 prot_P00856 [cytoplasm] + 1.634e-05 prot_P05626 [cytoplasm] + 1.634e-05 prot_P07251 [cytoplasm] + 1.634e-05 prot_P09457 [cytoplasm] + 1.634e-05 prot_P21306 [cytoplasm] + 1.634e-05 prot_P30902 [cytoplasm] + 1.634e-05 prot_P38077 [cytoplasm] + 1.634e-05 prot_P61829 [cytoplasm] + 1.634e-05 prot_P81449 [cytoplasm] + 1.634e-05 prot_P81450 [cytoplasm] + 1.634e-05 prot_Q06405 [cytoplasm] + 1.634e-05 prot_Q12165 [cytoplasm] + 1.634e-05 prot_Q12349 [cytoplasm] + 1.634e-05 prot_P18496 [cytoplasm] + 1.634e-05 prot_P22135 [cytoplasm] + 1.634e-05 prot_P32453 [cytoplasm] + 1.634e-05 prot_P81451 [cytoplasm] + 1.634e-05 prot_Q3E7B6 [cytoplasm] -> ATP [mitochondrion] + 2 H+ [mitochondrion] + H2O [mitochondrion]. ATP synthase (No3), encoded by ATP8 and ATP6 and OLI1 and ATP1 and ATP3 and ATP16 and ATP5 and TIM11 and ATP17 and ATP2 and ATP7 and ATP14 and ATP18 and ATP4 and ATP15 and ATP12 and ATP10 and ATP11 and ATP19 and VMA9.
- ATP + H2O -> pmet_r_0227 in the cytoplasm. ATPase, cytosolic (arm), encoded by (PMP1 and PMP2 and PMA1) or (PMP1 and PMP2 and PMA2) or YND1.
- pmet_r_0227 [cytoplasm] + 9.2593e-05 prot_P05030 [cytoplasm] + 9.2593e-05 prot_P32903 [cytoplasm] + 9.2593e-05 prot_P40975 [cytoplasm] -> ADP [cytoplasm] + H+ [extracellular] + phosphate [cytoplasm]. ATPase, cytosolic (No1), encoded by PMP1 and PMP2 and PMA1.
- pmet_r_0227 [cytoplasm] + 9.2593e-05 prot_P32903 [cytoplasm] + 9.2593e-05 prot_P40975 [cytoplasm] + 9.2593e-05 prot_P19657 [cytoplasm] -> ADP [cytoplasm] + H+ [extracellular] + phosphate [cytoplasm]. ATPase, cytosolic (No2), encoded by PMP1 and PMP2 and PMA2.
- pmet_r_0227 [cytoplasm] + 3.23e-07 prot_P40009 [cytoplasm] -> ADP [cytoplasm] + H+ [extracellular] + phosphate [cytoplasm]. ATPase, cytosolic (No3), encoded by YND1.
- farnesyl diphosphate [mitochondrion] + ferroheme b [mitochondrion] + H2O [mitochondrion] + 8.4175e-05 prot_P21592 [cytoplasm] -> diphosphate [mitochondrion] + heme o [mitochondrion]. Heme O synthase (No1), encoded by COX10.
- diphosphate + H2O + 1.0684e-06 prot_P00817 -> H+ + 2 phosphate in the cytoplasm. inorganic diphosphatase (No1), encoded by IPP1.
- diphosphate [mitochondrion] + H2O [mitochondrion] + 1.0684e-06 prot_P28239 [cytoplasm] -> H+ [mitochondrion] + 2 phosphate [mitochondrion]. inorganic diphosphatase (No1), encoded by PPA2.
- ATP + H+ + H2O -> pmet_r_1085 in the cytoplasm. V-ATPase, Golgi (arm), encoded by (VMA2 and VMA1 and VMA3 and VMA8 and VMA7 and VMA16 and VMA10 and VMA5 and VMA6 and STV1 and VMA4 and VMA11 and VMA13) or (VMA2 and VMA1 and VMA3 and VMA8 and VMA7 and VMA16 and VMA10 and VMA5 and VMA6 and VPH1 and VMA4 and VMA11 and VMA13).
- pmet_r_1085 [cytoplasm] + 7.1225e-07 prot_P16140 [cytoplasm] + 7.1225e-07 prot_P17255 [cytoplasm] + 7.1225e-07 prot_P22203 [cytoplasm] + 7.1225e-07 prot_P23968 [cytoplasm] + 7.1225e-07 prot_P25515 [cytoplasm] + 7.1225e-07 prot_P31412 [cytoplasm] + 7.1225e-07 prot_P32366 [cytoplasm] + 7.1225e-07 prot_P32610 [cytoplasm] + 7.1225e-07 prot_P32842 [cytoplasm] + 7.1225e-07 prot_P37296 [cytoplasm] + 7.1225e-07 prot_P39111 [cytoplasm] + 7.1225e-07 prot_P41807 [cytoplasm] + 7.1225e-07 prot_P48836 [cytoplasm] -> ADP [cytoplasm] + 2 H+ [Golgi] + phosphate [cytoplasm]. V-ATPase, Golgi (No1), encoded by VMA2 and VMA1 and VMA3 and VMA8 and VMA7 and VMA16 and VMA10 and VMA5 and VMA6 and STV1 and VMA4 and VMA11 and VMA13.
- pmet_r_1085 [cytoplasm] + 7.1225e-07 prot_P16140 [cytoplasm] + 7.1225e-07 prot_P17255 [cytoplasm] + 7.1225e-07 prot_P22203 [cytoplasm] + 7.1225e-07 prot_P23968 [cytoplasm] + 7.1225e-07 prot_P25515 [cytoplasm] + 7.1225e-07 prot_P31412 [cytoplasm] + 7.1225e-07 prot_P32366 [cytoplasm] + 7.1225e-07 prot_P32610 [cytoplasm] + 7.1225e-07 prot_P32842 [cytoplasm] + 7.1225e-07 prot_P39111 [cytoplasm] + 7.1225e-07 prot_P41807 [cytoplasm] + 7.1225e-07 prot_P48836 [cytoplasm] + 7.1225e-07 prot_P32563 [cytoplasm] -> ADP [cytoplasm] + 2 H+ [Golgi] + phosphate [cytoplasm]. V-ATPase, Golgi (No2), encoded by VMA2 and VMA1 and VMA3 and VMA8 and VMA7 and VMA16 and VMA10 and VMA5 and VMA6 and VPH1 and VMA4 and VMA11 and VMA13.
- ATP + H+ + H2O -> pmet_r_1086 in the cytoplasm. V-ATPase, vacuole (arm), encoded by (VMA2 and VMA1 and VMA3 and VMA8 and VMA7 and VMA16 and VMA10 and VMA5 and VMA6 and STV1 and VMA4 and VMA11 and VMA13) or (VMA2 and VMA1 and VMA3 and VMA8 and VMA7 and VMA16 and VMA10 and VMA5 and VMA6 and VPH1 and VMA4 and VMA11 and VMA13).
- 7.1225e-07 prot_P16140 [cytoplasm] + 7.1225e-07 prot_P17255 [cytoplasm] + 7.1225e-07 prot_P22203 [cytoplasm] + 7.1225e-07 prot_P23968 [cytoplasm] + 7.1225e-07 prot_P25515 [cytoplasm] + 7.1225e-07 prot_P31412 [cytoplasm] + 7.1225e-07 prot_P32366 [cytoplasm] + 7.1225e-07 prot_P32610 [cytoplasm] + 7.1225e-07 prot_P32842 [cytoplasm] + 7.1225e-07 prot_P37296 [cytoplasm] + 7.1225e-07 prot_P39111 [cytoplasm] + 7.1225e-07 prot_P41807 [cytoplasm] + 7.1225e-07 prot_P48836 [cytoplasm] + pmet_r_1086 [cytoplasm] -> ADP [cytoplasm] + 2 H+ [vacuole] + phosphate [cytoplasm]. V-ATPase, vacuole (No1), encoded by VMA2 and VMA1 and VMA3 and VMA8 and VMA7 and VMA16 and VMA10 and VMA5 and VMA6 and STV1 and VMA4 and VMA11 and VMA13.
- 7.1225e-07 prot_P16140 [cytoplasm] + 7.1225e-07 prot_P17255 [cytoplasm] + 7.1225e-07 prot_P22203 [cytoplasm] + 7.1225e-07 prot_P23968 [cytoplasm] + 7.1225e-07 prot_P25515 [cytoplasm] + 7.1225e-07 prot_P31412 [cytoplasm] + 7.1225e-07 prot_P32366 [cytoplasm] + 7.1225e-07 prot_P32610 [cytoplasm] + 7.1225e-07 prot_P32842 [cytoplasm] + 7.1225e-07 prot_P39111 [cytoplasm] + 7.1225e-07 prot_P41807 [cytoplasm] + 7.1225e-07 prot_P48836 [cytoplasm] + 7.1225e-07 prot_P32563 [cytoplasm] + pmet_r_1086 [cytoplasm] -> ADP [cytoplasm] + 2 H+ [vacuole] + phosphate [cytoplasm]. V-ATPase, vacuole (No2), encoded by VMA2 and VMA1 and VMA3 and VMA8 and VMA7 and VMA16 and VMA10 and VMA5 and VMA6 and VPH1 and VMA4 and VMA11 and VMA13.
- acetyl-CoA + ACP1 -> acetyl-ACP + CoA in the mitochondrion. acetyl-CoA ACP transacylase, encoded by ACP1.
- acetyl-ACP + CoA -> acetyl-CoA + ACP1 in the mitochondrion. acetyl-CoA ACP transacylase (reversible), encoded by ACP1.
- malonyl-CoA [mitochondrion] + ACP1 [mitochondrion] + 2.7778e-06 prot_P32463 [cytoplasm] + 2.7778e-06 prot_Q12283 [cytoplasm] -> carboxyacetyl-ACP [mitochondrion] + CoA [mitochondrion]. malonyl-CoA-ACP transacylase (No1), encoded by ACP1 and MCT1.
- acetyl-ACP [mitochondrion] + carboxyacetyl-ACP [mitochondrion] + H+ [mitochondrion] + 5.0413e-07 prot_P32463 [cytoplasm] + 5.0413e-07 prot_P39525 [cytoplasm] -> CO2 [mitochondrion] + ACP1 [mitochondrion] + acetoacetyl-ACP [mitochondrion]. B-ketoacyl-ACP synthase (acetoacetyl-ACP) (No1), encoded by CEM1 and ACP1.
- carboxyacetyl-ACP [mitochondrion] + H+ [mitochondrion] + butanoyl-ACP [mitochondrion] + 5.0413e-07 prot_P32463 [cytoplasm] + 5.0413e-07 prot_P39525 [cytoplasm] -> CO2 [mitochondrion] + ACP1 [mitochondrion] + 3-oxo-hexanoyl-ACP [mitochondrion]. B-ketoacyl-ACP synthase (3-oxo-hexanoyl-ACP) (No1), encoded by CEM1 and ACP1.
- carboxyacetyl-ACP [mitochondrion] + H+ [mitochondrion] + hexanoyl-ACP [mitochondrion] + 5.0413e-07 prot_P32463 [cytoplasm] + 5.0413e-07 prot_P39525 [cytoplasm] -> CO2 [mitochondrion] + ACP1 [mitochondrion] + 3-oxo-octanoyl-ACP [mitochondrion]. B-ketoacyl-ACP synthase (3-oxo-octanoyl-ACP) (No1), encoded by CEM1 and ACP1.
- carboxyacetyl-ACP [mitochondrion] + CoA [mitochondrion] + 0.00023148 prot_P32463 [cytoplasm] + 0.00023148 prot_Q12283 [cytoplasm] -> malonyl-CoA [mitochondrion] + ACP1 [mitochondrion]. malonyl-CoA-ACP transacylase (reversible) (No1), encoded by ACP1 and MCT1.
- ferrocytochrome c + 1.266 H+ + 0.25 oxygen -> pmet_r_0438 in the mitochondrion. ferrocytochrome-c:oxygen oxidoreductase (arm), encoded by (COX1 and COX2 and COX3 and COX9 and CYC7 and COX4 and COX13 and COX6 and COX5B and COX12 and COX8 and COX7) or (COX1 and COX2 and COX3 and COX9 and CYC7 and COX4 and COX13 and COX6 and COX5B and RIC1 and COX8 and COX7) or (COX1 and COX2 and COX3 and COX9 and CYC7 and COX4 and COX13 and COX6 and COX5A and COX12 and COX8 and COX7) or (COX1 and COX2 and COX3 and COX9 and CYC7 and COX4 and COX13 and COX6 and COX5A and RIC1 and COX8 and COX7) or (COX1 and COX2 and COX3 and COX9 and COX23 and COX20 and COX18 and YCR087C-A and COX11 and COX19) or (COX1 and COX2 and COX3 and COX9 and COX23 and COX20 and COX18 and COX16 and COX11 and COX19) or (COX1 and COX2 and COX3 and COX9 and CYC1 and COX4 and COX13 and COX6 and COX5B and COX12 and COX8 and COX7) or (COX1 and COX2 and COX3 and COX9 and CYC1 and COX4 and COX13 and COX6 and COX5B and RIC1 and COX8 and COX7) or (COX1 and COX2 and COX3 and COX9 and CYC1 and COX4 and COX13 and COX6 and COX5A and COX12 and COX8 and COX7) or (COX1 and COX2 and COX3 and COX9 and CYC1 and COX4 and COX13 and COX6 and COX5A and RIC1 and COX8 and COX7).
- 2.3148e-05 prot_P00045 [cytoplasm] + pmet_r_0438 [mitochondrion] + 2.3148e-05 prot_P00401 [cytoplasm] + 2.3148e-05 prot_P00410 [cytoplasm] + 2.3148e-05 prot_P00420 [cytoplasm] + 2.3148e-05 prot_P00425 [cytoplasm] + 2.3148e-05 prot_P00427 [cytoplasm] + 2.3148e-05 prot_P04037 [cytoplasm] + 2.3148e-05 prot_P04039 [cytoplasm] + 2.3148e-05 prot_P07255 [cytoplasm] + 2.3148e-05 prot_P10174 [cytoplasm] + 2.3148e-05 prot_P32799 [cytoplasm] + 2.3148e-05 prot_Q01519 [cytoplasm] -> ferricytochrome c [mitochondrion] + 0.633 H+ [cytoplasm] + 0.5 H2O [mitochondrion]. ferrocytochrome-c:oxygen oxidoreductase (No1), encoded by COX1 and COX2 and COX3 and COX9 and CYC7 and COX4 and COX13 and COX6 and COX5B and COX12 and COX8 and COX7.
- 2 ferricytochrome c + 1.266 H+ + ubiquinol-6 -> pmet_r_0439 in the mitochondrion. ubiquinol:ferricytochrome c reductase (arm), encoded by (COB and COR1 and QCR7 and RIP1 and CYC7 and QCR6 and QCR9 and QCR10 and QCR8 and CYT1 and QCR2) or (COB and COR1 and QCR7 and RIP1 and CYC1 and QCR6 and QCR9 and QCR10 and QCR8 and CYT1 and QCR2) or (BI3 and COR1 and QCR7 and RIP1 and CYC7 and QCR6 and QCR9 and QCR10 and QCR8 and CYT1 and QCR2) or (BI3 and COR1 and QCR7 and RIP1 and CYC1 and QCR6 and QCR9 and QCR10 and QCR8 and CYT1 and QCR2).
- 1.9425e-06 prot_P00045 [cytoplasm] + pmet_r_0439 [mitochondrion] + 1.9425e-06 prot_P00127 [cytoplasm] + 1.9425e-06 prot_P00128 [cytoplasm] + 1.9425e-06 prot_P00163 [cytoplasm] + 1.9425e-06 prot_P07143 [cytoplasm] + 1.9425e-06 prot_P07256 [cytoplasm] + 1.9425e-06 prot_P07257 [cytoplasm] + 1.9425e-06 prot_P08067 [cytoplasm] + 1.9425e-06 prot_P08525 [cytoplasm] + 1.9425e-06 prot_P22289 [cytoplasm] + 1.9425e-06 prot_P37299 [cytoplasm] -> 2 ferrocytochrome c [mitochondrion] + 2.532 H+ [cytoplasm] + ubiquinone-6 [mitochondrion]. ubiquinol:ferricytochrome c reductase (No1), encoded by COB and COR1 and QCR7 and RIP1 and CYC7 and QCR6 and QCR9 and QCR10 and QCR8 and CYT1 and QCR2.
- 1.9425e-06 prot_P00044 [cytoplasm] + pmet_r_0439 [mitochondrion] + 1.9425e-06 prot_P00127 [cytoplasm] + 1.9425e-06 prot_P00128 [cytoplasm] + 1.9425e-06 prot_P00163 [cytoplasm] + 1.9425e-06 prot_P07143 [cytoplasm] + 1.9425e-06 prot_P07256 [cytoplasm] + 1.9425e-06 prot_P07257 [cytoplasm] + 1.9425e-06 prot_P08067 [cytoplasm] + 1.9425e-06 prot_P08525 [cytoplasm] + 1.9425e-06 prot_P22289 [cytoplasm] + 1.9425e-06 prot_P37299 [cytoplasm] -> 2 ferrocytochrome c [mitochondrion] + 2.532 H+ [cytoplasm] + ubiquinone-6 [mitochondrion]. ubiquinol:ferricytochrome c reductase (No2), encoded by COB and COR1 and QCR7 and RIP1 and CYC1 and QCR6 and QCR9 and QCR10 and QCR8 and CYT1 and QCR2.
- 1.9425e-06 prot_P00045 [cytoplasm] + pmet_r_0439 [mitochondrion] + 1.9425e-06 prot_P00127 [cytoplasm] + 1.9425e-06 prot_P00128 [cytoplasm] + 1.9425e-06 prot_P07143 [cytoplasm] + 1.9425e-06 prot_P07256 [cytoplasm] + 1.9425e-06 prot_P07257 [cytoplasm] + 1.9425e-06 prot_P08067 [cytoplasm] + 1.9425e-06 prot_P08525 [cytoplasm] + 1.9425e-06 prot_P22289 [cytoplasm] + 1.9425e-06 prot_P37299 [cytoplasm] + 1.9425e-06 prot_Q9ZZW7 [cytoplasm] -> 2 ferrocytochrome c [mitochondrion] + 2.532 H+ [cytoplasm] + ubiquinone-6 [mitochondrion]. ubiquinol:ferricytochrome c reductase (No3), encoded by BI3 and COR1 and QCR7 and RIP1 and CYC7 and QCR6 and QCR9 and QCR10 and QCR8 and CYT1 and QCR2.
- 1.9425e-06 prot_P00044 [cytoplasm] + pmet_r_0439 [mitochondrion] + 1.9425e-06 prot_P00127 [cytoplasm] + 1.9425e-06 prot_P00128 [cytoplasm] + 1.9425e-06 prot_P07143 [cytoplasm] + 1.9425e-06 prot_P07256 [cytoplasm] + 1.9425e-06 prot_P07257 [cytoplasm] + 1.9425e-06 prot_P08067 [cytoplasm] + 1.9425e-06 prot_P08525 [cytoplasm] + 1.9425e-06 prot_P22289 [cytoplasm] + 1.9425e-06 prot_P37299 [cytoplasm] + 1.9425e-06 prot_Q9ZZW7 [cytoplasm] -> 2 ferrocytochrome c [mitochondrion] + 2.532 H+ [cytoplasm] + ubiquinone-6 [mitochondrion]. ubiquinol:ferricytochrome c reductase (No4), encoded by BI3 and COR1 and QCR7 and RIP1 and CYC1 and QCR6 and QCR9 and QCR10 and QCR8 and CYT1 and QCR2.
- 2.3148e-05 prot_P00045 [cytoplasm] + pmet_r_0438 [mitochondrion] + 2.3148e-05 prot_P00401 [cytoplasm] + 2.3148e-05 prot_P00410 [cytoplasm] + 2.3148e-05 prot_P00420 [cytoplasm] + 2.3148e-05 prot_P00425 [cytoplasm] + 2.3148e-05 prot_P00427 [cytoplasm] + 2.3148e-05 prot_P04037 [cytoplasm] + 2.3148e-05 prot_P04039 [cytoplasm] + 2.3148e-05 prot_P07255 [cytoplasm] + 2.3148e-05 prot_P10174 [cytoplasm] + 2.3148e-05 prot_P32799 [cytoplasm] + 2.3148e-05 prot_P40395 [cytoplasm] -> ferricytochrome c [mitochondrion] + 0.633 H+ [cytoplasm] + 0.5 H2O [mitochondrion]. ferrocytochrome-c:oxygen oxidoreductase (No2), encoded by COX1 and COX2 and COX3 and COX9 and CYC7 and COX4 and COX13 and COX6 and COX5B and RIC1 and COX8 and COX7.
- 2.3148e-05 prot_P00045 [cytoplasm] + pmet_r_0438 [mitochondrion] + 2.3148e-05 prot_P00401 [cytoplasm] + 2.3148e-05 prot_P00410 [cytoplasm] + 2.3148e-05 prot_P00420 [cytoplasm] + 2.3148e-05 prot_P00427 [cytoplasm] + 2.3148e-05 prot_P04037 [cytoplasm] + 2.3148e-05 prot_P04039 [cytoplasm] + 2.3148e-05 prot_P07255 [cytoplasm] + 2.3148e-05 prot_P10174 [cytoplasm] + 2.3148e-05 prot_P32799 [cytoplasm] + 2.3148e-05 prot_Q01519 [cytoplasm] + 2.3148e-05 prot_P00424 [cytoplasm] -> ferricytochrome c [mitochondrion] + 0.633 H+ [cytoplasm] + 0.5 H2O [mitochondrion]. ferrocytochrome-c:oxygen oxidoreductase (No3), encoded by COX1 and COX2 and COX3 and COX9 and CYC7 and COX4 and COX13 and COX6 and COX5A and COX12 and COX8 and COX7.
- 2.3148e-05 prot_P00045 [cytoplasm] + pmet_r_0438 [mitochondrion] + 2.3148e-05 prot_P00401 [cytoplasm] + 2.3148e-05 prot_P00410 [cytoplasm] + 2.3148e-05 prot_P00420 [cytoplasm] + 2.3148e-05 prot_P00427 [cytoplasm] + 2.3148e-05 prot_P04037 [cytoplasm] + 2.3148e-05 prot_P04039 [cytoplasm] + 2.3148e-05 prot_P07255 [cytoplasm] + 2.3148e-05 prot_P10174 [cytoplasm] + 2.3148e-05 prot_P32799 [cytoplasm] + 2.3148e-05 prot_P40395 [cytoplasm] + 2.3148e-05 prot_P00424 [cytoplasm] -> ferricytochrome c [mitochondrion] + 0.633 H+ [cytoplasm] + 0.5 H2O [mitochondrion]. ferrocytochrome-c:oxygen oxidoreductase (No4), encoded by COX1 and COX2 and COX3 and COX9 and CYC7 and COX4 and COX13 and COX6 and COX5A and RIC1 and COX8 and COX7.
- pmet_r_0438 [mitochondrion] + 2.3148e-05 prot_P00401 [cytoplasm] + 2.3148e-05 prot_P00410 [cytoplasm] + 2.3148e-05 prot_P00420 [cytoplasm] + 2.3148e-05 prot_P07255 [cytoplasm] + 2.3148e-05 prot_P19516 [cytoplasm] + 2.3148e-05 prot_P37263 [cytoplasm] + 2.3148e-05 prot_P38824 [cytoplasm] + 2.3148e-05 prot_P53239 [cytoplasm] + 2.3148e-05 prot_Q04935 [cytoplasm] + 2.3148e-05 prot_Q3E731 [cytoplasm] -> ferricytochrome c [mitochondrion] + 0.633 H+ [cytoplasm] + 0.5 H2O [mitochondrion]. ferrocytochrome-c:oxygen oxidoreductase (No5), encoded by COX1 and COX2 and COX3 and COX9 and COX23 and COX20 and COX18 and YCR087C-A and COX11 and COX19.
- pmet_r_0438 [mitochondrion] + 2.3148e-05 prot_P00401 [cytoplasm] + 2.3148e-05 prot_P00410 [cytoplasm] + 2.3148e-05 prot_P00420 [cytoplasm] + 2.3148e-05 prot_P07255 [cytoplasm] + 2.3148e-05 prot_P19516 [cytoplasm] + 2.3148e-05 prot_P38824 [cytoplasm] + 2.3148e-05 prot_P53239 [cytoplasm] + 2.3148e-05 prot_Q04935 [cytoplasm] + 2.3148e-05 prot_Q3E731 [cytoplasm] + 2.3148e-05 prot_P47081 [cytoplasm] -> ferricytochrome c [mitochondrion] + 0.633 H+ [cytoplasm] + 0.5 H2O [mitochondrion]. ferrocytochrome-c:oxygen oxidoreductase (No6), encoded by COX1 and COX2 and COX3 and COX9 and COX23 and COX20 and COX18 and COX16 and COX11 and COX19.
- 2.3148e-05 prot_P00044 [cytoplasm] + pmet_r_0438 [mitochondrion] + 2.3148e-05 prot_P00401 [cytoplasm] + 2.3148e-05 prot_P00410 [cytoplasm] + 2.3148e-05 prot_P00420 [cytoplasm] + 2.3148e-05 prot_P00425 [cytoplasm] + 2.3148e-05 prot_P00427 [cytoplasm] + 2.3148e-05 prot_P04037 [cytoplasm] + 2.3148e-05 prot_P04039 [cytoplasm] + 2.3148e-05 prot_P07255 [cytoplasm] + 2.3148e-05 prot_P10174 [cytoplasm] + 2.3148e-05 prot_P32799 [cytoplasm] + 2.3148e-05 prot_Q01519 [cytoplasm] -> ferricytochrome c [mitochondrion] + 0.633 H+ [cytoplasm] + 0.5 H2O [mitochondrion]. ferrocytochrome-c:oxygen oxidoreductase (No7), encoded by COX1 and COX2 and COX3 and COX9 and CYC1 and COX4 and COX13 and COX6 and COX5B and COX12 and COX8 and COX7.
- 2.3148e-05 prot_P00044 [cytoplasm] + pmet_r_0438 [mitochondrion] + 2.3148e-05 prot_P00401 [cytoplasm] + 2.3148e-05 prot_P00410 [cytoplasm] + 2.3148e-05 prot_P00420 [cytoplasm] + 2.3148e-05 prot_P00425 [cytoplasm] + 2.3148e-05 prot_P00427 [cytoplasm] + 2.3148e-05 prot_P04037 [cytoplasm] + 2.3148e-05 prot_P04039 [cytoplasm] + 2.3148e-05 prot_P07255 [cytoplasm] + 2.3148e-05 prot_P10174 [cytoplasm] + 2.3148e-05 prot_P32799 [cytoplasm] + 2.3148e-05 prot_P40395 [cytoplasm] -> ferricytochrome c [mitochondrion] + 0.633 H+ [cytoplasm] + 0.5 H2O [mitochondrion]. ferrocytochrome-c:oxygen oxidoreductase (No8), encoded by COX1 and COX2 and COX3 and COX9 and CYC1 and COX4 and COX13 and COX6 and COX5B and RIC1 and COX8 and COX7.
- 2.3148e-05 prot_P00044 [cytoplasm] + pmet_r_0438 [mitochondrion] + 2.3148e-05 prot_P00401 [cytoplasm] + 2.3148e-05 prot_P00410 [cytoplasm] + 2.3148e-05 prot_P00420 [cytoplasm] + 2.3148e-05 prot_P00427 [cytoplasm] + 2.3148e-05 prot_P04037 [cytoplasm] + 2.3148e-05 prot_P04039 [cytoplasm] + 2.3148e-05 prot_P07255 [cytoplasm] + 2.3148e-05 prot_P10174 [cytoplasm] + 2.3148e-05 prot_P32799 [cytoplasm] + 2.3148e-05 prot_Q01519 [cytoplasm] + 2.3148e-05 prot_P00424 [cytoplasm] -> ferricytochrome c [mitochondrion] + 0.633 H+ [cytoplasm] + 0.5 H2O [mitochondrion]. ferrocytochrome-c:oxygen oxidoreductase (No9), encoded by COX1 and COX2 and COX3 and COX9 and CYC1 and COX4 and COX13 and COX6 and COX5A and COX12 and COX8 and COX7.
- 2.3148e-05 prot_P00044 [cytoplasm] + pmet_r_0438 [mitochondrion] + 2.3148e-05 prot_P00401 [cytoplasm] + 2.3148e-05 prot_P00410 [cytoplasm] + 2.3148e-05 prot_P00420 [cytoplasm] + 2.3148e-05 prot_P00427 [cytoplasm] + 2.3148e-05 prot_P04037 [cytoplasm] + 2.3148e-05 prot_P04039 [cytoplasm] + 2.3148e-05 prot_P07255 [cytoplasm] + 2.3148e-05 prot_P10174 [cytoplasm] + 2.3148e-05 prot_P32799 [cytoplasm] + 2.3148e-05 prot_P40395 [cytoplasm] + 2.3148e-05 prot_P00424 [cytoplasm] -> ferricytochrome c [mitochondrion] + 0.633 H+ [cytoplasm] + 0.5 H2O [mitochondrion]. ferrocytochrome-c:oxygen oxidoreductase (No10), encoded by COX1 and COX2 and COX3 and COX9 and CYC1 and COX4 and COX13 and COX6 and COX5A and RIC1 and COX8 and COX7.
- succinate + ubiquinone-6 -> pmet_r_1021 in the mitochondrion. succinate dehydrogenase (ubiquinone-6) (arm), encoded by (SDH4 and SDH9 and SDH3 and SDH2) or (SDH4 and SDH9 and SHH3 and SDH2) or (SDH4 and SDH1 and SDH3 and SDH2) or (SDH4 and SDH1 and SHH3 and SDH2) or (SHH4 and SDH9 and SDH3 and SDH2) or (SHH4 and SDH9 and SHH3 and SDH2) or (SHH4 and SDH1 and SDH3 and SDH2) or (SHH4 and SDH1 and SHH3 and SDH2).
- pmet_r_1021 [mitochondrion] + 1.6633e-06 prot_P21801 [cytoplasm] + 1.6633e-06 prot_P33421 [cytoplasm] + 1.6633e-06 prot_P37298 [cytoplasm] + 1.6633e-06 prot_P47052 [cytoplasm] -> fumarate [mitochondrion] + ubiquinol-6 [mitochondrion]. succinate dehydrogenase (ubiquinone-6) (No1), encoded by SDH4 and SDH9 and SDH3 and SDH2.
- fumarate + ubiquinol-6 -> pmet_r_1021_REV in the mitochondrion. succinate dehydrogenase (ubiquinone-6) (reversible) (arm), encoded by (SDH4 and SDH9 and SDH3 and SDH2) or (SDH4 and SDH9 and SHH3 and SDH2) or (SDH4 and SDH1 and SDH3 and SDH2) or (SDH4 and SDH1 and SHH3 and SDH2) or (SHH4 and SDH9 and SDH3 and SDH2) or (SHH4 and SDH9 and SHH3 and SDH2) or (SHH4 and SDH1 and SDH3 and SDH2) or (SHH4 and SDH1 and SHH3 and SDH2).
- 4.6296e-06 prot_P21801 [cytoplasm] + 4.6296e-06 prot_P33421 [cytoplasm] + 4.6296e-06 prot_P37298 [cytoplasm] + 4.6296e-06 prot_P47052 [cytoplasm] + pmet_r_1021_REV [mitochondrion] -> succinate [mitochondrion] + ubiquinone-6 [mitochondrion]. succinate dehydrogenase (ubiquinone-6) (reversible) (No1), encoded by SDH4 and SDH9 and SDH3 and SDH2.
- 4.6296e-06 prot_P21801 [cytoplasm] + 4.6296e-06 prot_P37298 [cytoplasm] + 4.6296e-06 prot_P47052 [cytoplasm] + 4.6296e-06 prot_Q04487 [cytoplasm] + pmet_r_1021_REV [mitochondrion] -> succinate [mitochondrion] + ubiquinone-6 [mitochondrion]. succinate dehydrogenase (ubiquinone-6) (reversible) (No2), encoded by SDH4 and SDH9 and SHH3 and SDH2.
- 4.6296e-06 prot_P21801 [cytoplasm] + 4.6296e-06 prot_P33421 [cytoplasm] + 4.6296e-06 prot_P37298 [cytoplasm] + 4.6296e-06 prot_Q00711 [cytoplasm] + pmet_r_1021_REV [mitochondrion] -> succinate [mitochondrion] + ubiquinone-6 [mitochondrion]. succinate dehydrogenase (ubiquinone-6) (reversible) (No3), encoded by SDH4 and SDH1 and SDH3 and SDH2.
- 4.6296e-06 prot_P21801 [cytoplasm] + 4.6296e-06 prot_P37298 [cytoplasm] + 4.6296e-06 prot_Q04487 [cytoplasm] + 4.6296e-06 prot_Q00711 [cytoplasm] + pmet_r_1021_REV [mitochondrion] -> succinate [mitochondrion] + ubiquinone-6 [mitochondrion]. succinate dehydrogenase (ubiquinone-6) (reversible) (No4), encoded by SDH4 and SDH1 and SHH3 and SDH2.
- 4.6296e-06 prot_P21801 [cytoplasm] + 4.6296e-06 prot_P33421 [cytoplasm] + 4.6296e-06 prot_P47052 [cytoplasm] + 4.6296e-06 prot_Q06236 [cytoplasm] + pmet_r_1021_REV [mitochondrion] -> succinate [mitochondrion] + ubiquinone-6 [mitochondrion]. succinate dehydrogenase (ubiquinone-6) (reversible) (No5), encoded by SHH4 and SDH9 and SDH3 and SDH2.
- 4.6296e-06 prot_P21801 [cytoplasm] + 4.6296e-06 prot_P47052 [cytoplasm] + 4.6296e-06 prot_Q04487 [cytoplasm] + 4.6296e-06 prot_Q06236 [cytoplasm] + pmet_r_1021_REV [mitochondrion] -> succinate [mitochondrion] + ubiquinone-6 [mitochondrion]. succinate dehydrogenase (ubiquinone-6) (reversible) (No6), encoded by SHH4 and SDH9 and SHH3 and SDH2.
- 4.6296e-06 prot_P21801 [cytoplasm] + 4.6296e-06 prot_P33421 [cytoplasm] + 4.6296e-06 prot_Q00711 [cytoplasm] + 4.6296e-06 prot_Q06236 [cytoplasm] + pmet_r_1021_REV [mitochondrion] -> succinate [mitochondrion] + ubiquinone-6 [mitochondrion]. succinate dehydrogenase (ubiquinone-6) (reversible) (No7), encoded by SHH4 and SDH1 and SDH3 and SDH2.
- 4.6296e-06 prot_P21801 [cytoplasm] + 4.6296e-06 prot_Q04487 [cytoplasm] + 4.6296e-06 prot_Q00711 [cytoplasm] + 4.6296e-06 prot_Q06236 [cytoplasm] + pmet_r_1021_REV [mitochondrion] -> succinate [mitochondrion] + ubiquinone-6 [mitochondrion]. succinate dehydrogenase (ubiquinone-6) (reversible) (No8), encoded by SHH4 and SDH1 and SHH3 and SDH2.
- pmet_r_1021 [mitochondrion] + 1.6633e-06 prot_P21801 [cytoplasm] + 1.6633e-06 prot_P37298 [cytoplasm] + 1.6633e-06 prot_P47052 [cytoplasm] + 1.6633e-06 prot_Q04487 [cytoplasm] -> fumarate [mitochondrion] + ubiquinol-6 [mitochondrion]. succinate dehydrogenase (ubiquinone-6) (No2), encoded by SDH4 and SDH9 and SHH3 and SDH2.
- pmet_r_1021 [mitochondrion] + 1.6633e-06 prot_P21801 [cytoplasm] + 1.6633e-06 prot_P33421 [cytoplasm] + 1.6633e-06 prot_P37298 [cytoplasm] + 1.6633e-06 prot_Q00711 [cytoplasm] -> fumarate [mitochondrion] + ubiquinol-6 [mitochondrion]. succinate dehydrogenase (ubiquinone-6) (No3), encoded by SDH4 and SDH1 and SDH3 and SDH2.
- pmet_r_1021 [mitochondrion] + 1.6633e-06 prot_P21801 [cytoplasm] + 1.6633e-06 prot_P37298 [cytoplasm] + 1.6633e-06 prot_Q04487 [cytoplasm] + 1.6633e-06 prot_Q00711 [cytoplasm] -> fumarate [mitochondrion] + ubiquinol-6 [mitochondrion]. succinate dehydrogenase (ubiquinone-6) (No4), encoded by SDH4 and SDH1 and SHH3 and SDH2.
- pmet_r_1021 [mitochondrion] + 1.6633e-06 prot_P21801 [cytoplasm] + 1.6633e-06 prot_P33421 [cytoplasm] + 1.6633e-06 prot_P47052 [cytoplasm] + 1.6633e-06 prot_Q06236 [cytoplasm] -> fumarate [mitochondrion] + ubiquinol-6 [mitochondrion]. succinate dehydrogenase (ubiquinone-6) (No5), encoded by SHH4 and SDH9 and SDH3 and SDH2.
- pmet_r_1021 [mitochondrion] + 1.6633e-06 prot_P21801 [cytoplasm] + 1.6633e-06 prot_P47052 [cytoplasm] + 1.6633e-06 prot_Q04487 [cytoplasm] + 1.6633e-06 prot_Q06236 [cytoplasm] -> fumarate [mitochondrion] + ubiquinol-6 [mitochondrion]. succinate dehydrogenase (ubiquinone-6) (No6), encoded by SHH4 and SDH9 and SHH3 and SDH2.
- pmet_r_1021 [mitochondrion] + 1.6633e-06 prot_P21801 [cytoplasm] + 1.6633e-06 prot_P33421 [cytoplasm] + 1.6633e-06 prot_Q00711 [cytoplasm] + 1.6633e-06 prot_Q06236 [cytoplasm] -> fumarate [mitochondrion] + ubiquinol-6 [mitochondrion]. succinate dehydrogenase (ubiquinone-6) (No7), encoded by SHH4 and SDH1 and SDH3 and SDH2.
- pmet_r_1021 [mitochondrion] + 1.6633e-06 prot_P21801 [cytoplasm] + 1.6633e-06 prot_Q04487 [cytoplasm] + 1.6633e-06 prot_Q00711 [cytoplasm] + 1.6633e-06 prot_Q06236 [cytoplasm] -> fumarate [mitochondrion] + ubiquinol-6 [mitochondrion]. succinate dehydrogenase (ubiquinone-6) (No8), encoded by SHH4 and SDH1 and SHH3 and SDH2.

Genes: ACP1, ATP8, ATP6, OLI1, ATP1, ATP3, ATP16, ATP5, TIM11, ATP17, ATP2, ATP7, ATP14, ATP18, ATP4, ATP15, ATP20, ATP12, ATP10, ATP11, ATP19, VMA9, PMP1, PMP2, PMA1, PMA2, YND1, COX1, COX2, COX3, COX9, CYC7, COX4, COX13, COX6, COX5B, COX12, COX8, COX7, RIC1, COX5A, COX23, COX20, COX18, YCR087C-A, COX11, COX19, COX16, CYC1, COB, COR1, QCR7, RIP1, QCR6, QCR9, QCR10, QCR8, CYT1, QCR2, BI3, COX10, IPP1, PPA2, MCT1, SDH4, SDH9, SDH3, SDH2, SHH3, SDH1, SHH4, CEM1, VMA2, VMA1, VMA3, VMA8, VMA7, VMA16, VMA10, VMA5, VMA6, STV1, VMA4, VMA11, VMA13, VPH1

Subsystem: Oxidative phosphorylation